# Methane metabolism - Leadbettera azotonutricia
KEGG pathway taz00680
Organism: Leadbettera azotonutricia (Prokaryotes > Bacteria > Spirochaetota > Leadbettera)
Projected from a reference pathway through KEGG orthologs, so not all of it need apply to this organism.
Class: Metabolism > Energy metabolism

Methane is metabolized principally by methanotrophs and methanogens in the global carbon cycle. Methanotrophs consume methane as the only source of carbon, while methanogens produce methane as a metabolic byproduct. Methylotrophs, which are microorganisms that can obtain energy for growth by oxidizing one-carbon compounds, such as methanol and methane, are situated between methanotrophs and methanogens. Methanogens can obtain energy for growth by converting a limited number of substrates to methane under anaerobic conditions. Three types of methanogenic pathways are known: CO2 to methane, methanol to methane, and acetate to methane. Methanogens use 2-mercaptoethanesulfonate (CoM; coenzyme M) as the terminal methyl carrier in methanogenesis and have four enzymes for CoM biosynthesis. Coenzyme B-Coenzyme M heterodisulfide reductase (Hdr), requiring for the final reaction steps of methanogenic pathway, is divided into two types: cytoplasmic HdrABC in most methanogens and membrane-bound HdrED in Methanosarcina species. In methanotrophs and methyltrophs methane is oxidized to form formaldehyde, which is at the diverging point for further oxidation to CO2 for energy source and assimilation for biosynthesis. There are three pathways that convert formaldehyde to C2 or C3 compounds: serine pathway, ribulose monophosphate pathway, and xylulose monophosphate pathway. The first two pathways are found in prokaryotes and the third is found in yeast. As a special case of methylotrophs, various amines can be used as carbon sources in trimethylamine metabolism.

## Serine biosynthesis, glycerate-3P => serine (module M00020, complete in this genome)
1. 3-Phospho-D-glycerate => 3-Phosphonooxypyruvate. 3-Phospho-D-glycerate + NAD+ <=> 3-Phosphonooxypyruvate + NADH + H+ (R01513, EC 1.1.1.95). Catalysed by D-3-phosphoglycerate dehydrogenase / 2-oxoglutarate reductase: TREAZ_2881.
2. 3-Phosphonooxypyruvate => O-Phospho-L-serine. O-Phospho-L-serine + 2-Oxoglutarate <=> 3-Phosphonooxypyruvate + L-Glutamate (R04173, EC 2.6.1.52). Catalysed by phosphoserine aminotransferase: serC (TREAZ_2880).
3. O-Phospho-L-serine => L-Serine. O-Phospho-L-serine + H2O <=> L-Serine + Orthophosphate (R00582, EC 3.1.3.3). Catalysed by phosphoserine / homoserine phosphotransferase: thrH (TREAZ_0049).

## Formaldehyde assimilation, ribulose monophosphate pathway (module M00345, partly present)
1. D-Ribulose 5-phosphate + Formaldehyde => D-arabino-Hex-3-ulose 6-phosphate. Reaction R05338. No gene is listed for this step.
2. D-arabino-Hex-3-ulose 6-phosphate <=> D-Fructose 6-phosphate (R05339, EC 5.3.1.27). Catalysed by 6-phospho-3-hexuloisomerase: TREAZ_1966.
3. D-Fructose 6-phosphate => D-Fructose 1,6-bisphosphate. ATP + D-Fructose 6-phosphate <=> ADP + D-Fructose 1,6-bisphosphate (R00756, EC 2.7.1.11). Catalysed by 6-phosphofructokinase 1: TREAZ_1898; ATP-dependent phosphofructokinase / diphosphate-dependent phosphofructokinase: TREAZ_3452.
4. D-Fructose 1,6-bisphosphate <=> D-Glyceraldehyde 3-phosphate. D-Fructose 1,6-bisphosphate <=> Glycerone phosphate + D-Glyceraldehyde 3-phosphate (R01068, EC 4.1.2.13). Catalysed by fructose-bisphosphate aldolase, class II: TREAZ_0221, fba (TREAZ_0916).

## Methanogenesis, methylamine/dimethylamine/trimethylamine => methane (module M00563, partly present)
1. Methylamine => 2-(Methylthio)ethanesulfonate. Methylamine + Coenzyme M <=> Ammonia + 2-(Methylthio)ethanesulfonate (R09998, EC 2.1.1.247). Catalysed by [methyl-Co(III) methylamine-specific corrinoid protein]:coenzyme M methyltransferase: TREAZ_1866.
2. New starting compound: Dimethylamine => 2-(Methylthio)ethanesulfonate. Dimethylamine + Coenzyme M <=> 2-(Methylthio)ethanesulfonate + Methylamine (R09999, EC 2.1.1.247). Catalysed by [methyl-Co(III) methylamine-specific corrinoid protein]:coenzyme M methyltransferase: TREAZ_1866; dimethylamine corrinoid protein: TREAZ_1478.
3. New starting compound: Trimethylamine => 2-(Methylthio)ethanesulfonate. Trimethylamine + Coenzyme M <=> 2-(Methylthio)ethanesulfonate + Dimethylamine (R09124, EC 2.1.1.247). Catalysed by [methyl-Co(III) methylamine-specific corrinoid protein]:coenzyme M methyltransferase: TREAZ_1866.
4. 2-(Methylthio)ethanesulfonate + Coenzyme B => Methane + Coenzyme M 7-mercaptoheptanoylthreonine-phosphate heterodisulfide. Reaction R04541. No gene is listed for this step.
5. Coenzyme M 7-mercaptoheptanoylthreonine-phosphate heterodisulfide => Coenzyme B. Reaction R11931 or R04540 or R11928 or R11943 or R11944. No gene is listed for this step.

## Further reactions
Glycine => L-Serine. 5,10-Methylenetetrahydrofolate + Glycine + H2O <=> Tetrahydrofolate + L-Serine (R00945, EC 2.1.2.1). Catalysed by glycine hydroxymethyltransferase: glyA (TREAZ_2040).
Hydroxypyruvate => D-Glycerate. D-Glycerate + NAD+ <=> Hydroxypyruvate + NADH + H+ (R01388, EC 1.1.1.29). Catalysed by glycerate dehydrogenase: TREAZ_1366.
2-Phospho-D-glycerate <=> Phosphoenolpyruvate. 2-Phospho-D-glycerate <=> Phosphoenolpyruvate + H2O (R00658, EC 4.2.1.11). Catalysed by enolase 1/2/3: eno (TREAZ_2874).
Acetate <=> Acetyl phosphate. ATP + Acetate <=> ADP + Acetyl phosphate (R00315, EC 2.7.2.1). Catalysed by acetate kinase: ackA (TREAZ_3146).
Acetyl phosphate <=> Acetyl-CoA. Acetyl-CoA + Orthophosphate <=> CoA + Acetyl phosphate (R00230, EC 2.3.1.8). Catalysed by phosphate acetyltransferase: pta (TREAZ_1185).
Acetate <=> Acetyl-CoA. ATP + Acetate + CoA <=> AMP + Diphosphate + Acetyl-CoA (R00235, EC 6.2.1.1). Catalysed by acetyl-CoA synthetase: TREAZ_2507, TREAZ_3164.
Acetyl-CoA => 5-Methyl-5,6,7,8-tetrahydromethanopterin. Acetyl-CoA + 5,6,7,8-Tetrahydromethanopterin <=> CoA + 5-Methyl-5,6,7,8-tetrahydromethanopterin + CO (R09096). Catalysed by acetyl-CoA decarbonylase/synthase, CODH/ACS complex subunit delta: TREAZ_1647; acetyl-CoA decarbonylase/synthase, CODH/ACS complex subunit gamma: TREAZ_1645.
(2R)-3-Sulfolactate => 3-Sulfopyruvate. (2R)-3-Sulfolactate + NAD+ <=> 3-Sulfopyruvate + NADH + H+ (R07136, EC 1.1.1.337). Catalysed by L-2-hydroxycarboxylate dehydrogenase (NAD+): TREAZ_1631.
CO2 <=> CO. CO + H2O + 2 Oxidized ferredoxin <=> CO2 + 2 Reduced ferredoxin + 2 H+ (R07157, EC 1.2.7.4). Catalysed by anaerobic carbon-monoxide dehydrogenase iron sulfur subunit: TREAZ_1534; anaerobic carbon-monoxide dehydrogenase catalytic subunit: cooS_2 (TREAZ_1535), cooS_1 (TREAZ_1650).
CO => Acetyl-CoA. Acetyl-CoA + Tetrahydrosarcinapterin <=> CoA + 5-Methyl-H4SPT + CO (R10219). Catalysed by acetyl-CoA decarbonylase/synthase, CODH/ACS complex subunit delta: TREAZ_1647; acetyl-CoA decarbonylase/synthase, CODH/ACS complex subunit gamma: TREAZ_1645.
L-Serine => 5,10-Methylenetetrahydromethanopterin. L-Serine + 5,6,7,8-Tetrahydromethanopterin <=> 5,10-Methylenetetrahydromethanopterin + Glycine + H2O (R09099, EC 2.1.2.1). Catalysed by glycine hydroxymethyltransferase: glyA.
2-Phospho-D-glycerate <=> 3-Phospho-D-glycerate (R01518, EC 5.4.2.12). Catalysed by 2,3-bisphosphoglycerate-independent phosphoglycerate mutase: gpmI (TREAZ_1025).

## Compounds on the reference map, across all species
CO2; Pyruvate; Acetyl-CoA; Acetate; Oxaloacetate; Glycine; Glyoxylate; Formate; L-Serine; Formaldehyde; Phosphoenolpyruvate; L-Tyrosine; D-Fructose 6-phosphate; Tetrahydrofolate; Glycerone phosphate; D-Glyceraldehyde 3-phosphate; Methanol; 5,10-Methylenetetrahydrofolate; (S)-Malate; Hydroxypyruvate; Glycerone; 3-Phospho-D-glycerate; D-Ribulose 5-phosphate; Methylamine; Acetyl phosphate; D-Xylulose 5-phosphate; CO; D-Glycerate; 2-Oxoadipate; D-Fructose 1,6-bisphosphate; Tyramine; Dimethylamine; Trimethylamine; Sulfoacetaldehyde; 2-Phospho-D-glycerate; Methanofuran; Coenzyme F420; Formylmethanofuran; O-Phospho-L-serine; S-Formylglutathione; N-Methyl-L-glutamate; Reduced coenzyme F420; Trimethylamine N-oxide; 5,6,7,8-Tetrahydromethanopterin; 5-Formyl-5,6,7,8-tetrahydromethanopterin; Methane; 3-Phosphonooxypyruvate; Coenzyme M; 2-(Methylthio)ethanesulfonate; 5,10-Methenyltetrahydromethanopterin; L-Malyl-CoA; 5,10-Methylenetetrahydromethanopterin; 5-Methyl-5,6,7,8-tetrahydromethanopterin; Coenzyme B; 5-Amino-6-(1-D-ribitylamino)uracil; Coenzyme M 7-mercaptoheptanoylthreonine-phosphate heterodisulfide; 3-Sulfopyruvate; D-arabino-Hex-3-ulose 6-phosphate; (2R)-O-Phospho-3-sulfolactate; (2R)-3-Sulfolactate; S-(Hydroxymethyl)glutathione; (R)-(Homo)2-citrate; 2-Oxopimelate; 2-Oxosuberate; 7-Oxoheptanoic acid; 7-Mercaptoheptanoic acid; 7-Mercaptoheptanoylthreonine; (-)-threo-Iso(homo)2-citrate; (R)-(Homo)3-citrate; (-)-threo-Iso(homo)3-citrate; 5-Methyl-H4SPT; Tetrahydrosarcinapterin; Coenzyme F420-3; Coenzyme F420-1; Coenzyme F420-0; 7,8-Didemethyl-8-hydroxy-5-deazariboflavin; (2S)-Lactyl-2-diphospho-5'-guanosine; (2S)-2-Phospholactate; cis-(Homo)2-aconitate; cis-(Homo)3-aconitate; gamma-Glutamyltyramine; (5-Formylfuran-3-yl)methyl phosphate; [5-(Aminomethyl)furan-3-yl]methyl phosphate; [5-(Aminomethyl)furan-3-yl]methyl diphosphate; (4-{4-[2-(gamma-L-Glutamylamino)ethyl]phenoxymethyl}furan-2-yl)methanamine; 5-Amino-5-(4-hydroxybenzyl)-6-(D-ribitylimino)-5,6-dihydrouracil; Dehydro coenzyme F420-0; Enolpyruvoyl-2-diphospho-5'-guanosine

## Modules complete in this genome
Serine biosynthesis, glycerate-3P => serine (M00020)

## Related pathways
Glycolysis / Gluconeogenesis; Pentose phosphate pathway; Glycine, serine and threonine metabolism; Lysine biosynthesis; Glyoxylate and dicarboxylate metabolism; Other carbon fixation pathways; Riboflavin metabolism; Folate biosynthesis; Nitrogen metabolism; Sulfur metabolism
